Organism: Vanilla planifolia
Source: MapMan bin assignment (PLAZA 5.0)

Genes assigned to this bin (1):
- HPP92_005880

MapMan bin: Carbohydrate metabolism > nucleotide sugar biosynthesis > UDP-N-acetylglucosamine biosynthesis > salvage biosynthesis > N-acetylglucosamine kinase
Identifier: 3.13.9.2.1
Parent bin: Carbohydrate metabolism > nucleotide sugar biosynthesis > UDP-N-acetylglucosamine biosynthesis > salvage biosynthesis
